Organism: Sorghum bicolor
Source: MapMan bin assignment (PLAZA 5.0)

Genes assigned to this bin (1):
- LOC8059297 (actin-related protein 7)

MapMan bin: Chromatin organisation > nucleosome remodeling > SWI/SNF chromatin remodeling complexes > core modules > component ARP7
Identifier: 12.4.1.1.4
Parent bin: Chromatin organisation > nucleosome remodeling > SWI/SNF chromatin remodeling complexes > core modules
